# Selenocompound metabolism - Streptomyces tabacisoli
KEGG pathway stac00450
Organism: Streptomyces tabacisoli (Prokaryotes > Bacteria > Actinomycetota > Streptomyces)
Projected from a reference pathway through KEGG orthologs, so not all of it need apply to this organism.
Only part of this genome's gene assignments is listed here.
Class: Metabolism > Metabolism of other amino acids

Reactions:
L-Selenocysteine => L-Alanine + Hydrogen selenide. L-Selenocysteine + Reduced acceptor <=> Hydrogen selenide + L-Alanine + Acceptor (R03599, EC 4.4.1.16). Catalysed by cysteine desulfurase / selenocysteine lyase: ABII15_09590.
Selenate => Adenylyl selenate. ATP + Selenate <=> Diphosphate + Adenylyl selenate (R04929, EC 2.7.7.4). Catalysed by sulfate adenylyltransferase subunit 1: ABII15_30095; sulfate adenylyltransferase subunit 2: cysD (ABII15_30100).
L-Selenocysteine => L-Selenocystathionine. O-Phosphorylhomoserine + L-Selenocysteine <=> L-Selenocystathionine + Orthophosphate (R04944, EC 2.5.1.48). Catalysed by cystathionine gamma-synthase: ABII15_24445.
L-Selenocystathionine => Selenohomocysteine. L-Selenocystathionine + H2O <=> Selenohomocysteine + Ammonia + Pyruvate (R04941, EC 4.4.1.13). Catalysed by cysteine-S-conjugate beta-lyase: ABII15_18095.
Selenohomocysteine => L-Selenomethionine. Selenohomocysteine + 5-Methyltetrahydropteroyltri-L-glutamate <=> L-Selenomethionine + Tetrahydropteroyltri-L-glutamate (R09365, EC 2.1.1.13, 2.1.1.14). Catalysed by 5-methyltetrahydrofolate--homocysteine methyltransferase: metH (ABII15_07600), metH (ABII15_38870); 5-methyltetrahydropteroyltriglutamate--homocysteine methyltransferase: metE (ABII15_33520).
L-Selenomethionine => Selenomethionyl-tRNA(Met). ATP + L-Selenomethionine + tRNA(Met) <=> AMP + Diphosphate + Selenomethionyl-tRNA(Met) (R04773, EC 6.1.1.10). Catalysed by methionyl-tRNA synthetase: metG (ABII15_18720).
L-Selenocysteine => L-Selenocystathionine. O-Succinyl-L-homoserine + L-Selenocysteine <=> L-Selenocystathionine + Succinate (R04946, EC 2.5.1.48). Catalysed by cystathionine gamma-synthase: ABII15_24445.
Selenite => Hydrogen selenide. Hydrogen selenide + 3 NADP+ + 3 H2O <=> Selenite + 3 NADPH + 5 H+ (R03596, EC 1.8.1.9). Catalysed by thioredoxin reductase (NADPH): trxB (ABII15_19255), trxB (ABII15_36045).
Methylselenic acid => Methaneselenol. 2 NADPH + 2 H+ + Methylselenic acid <=> 2 NADP+ + 2 H2O + Methaneselenol (R09372, EC 1.8.1.9). Catalysed by thioredoxin reductase (NADPH): trxB.
